Trehalose biosynthesis in Streptomyces regalis

Class: Glycan biosynthesis. Proteins placed by automatic annotation (unreviewed entries).

Member: trehalose-phosphatase (EC 3.1.3.12). Genes: ADL12_30740 (A0A101JI58)
  alpha,alpha-trehalose 6-phosphate + H2O = alpha,alpha-trehalose + phosphate [RHEA:23420]
Other members. Genes: ADL12_38355 (A0A101JC14)
